Pathway: Quorum sensing - Achromobacter pestifer
KEGG pathway apes02024
Organism: Achromobacter pestifer (Prokaryotes > Bacteria > Betaproteobacteria > Achromobacter)
Projected from a reference pathway through KEGG orthologs, so not all of it need apply to this organism.
Class: Cellular Processes > Cellular community - prokaryotes

Quorum sensing (QS) is a regulatory system that allows bacteria to share information about cell density and adjust gene expression accordingly. All QS bacteria produce and release chemical signal molecules called autoinducers (AIs) that increase in concentration as a function of cell density. The most commonly studied AIs belong to one of the following three categories: acylated homoserine lactones, also referred to as AI-1, used by Gram-negative bacteria; peptide signals, used by Gram-positive bacteria; and AI-2, used by both Gram-negative and Gram-positive bacteria. QS can be divided into at least 4 steps: production of AIs by the bacterial cell; release of AIs, either actively or passively, into the surrounding environment; recognition of AIs by specific receptors; and leading to changes in gene regulation once they exceed a threshold concentration. The processes controlled by QS include virulence, competence, conjugation, antibiotic production, motility, sporulation, and biofilm formation.

## Interactions and regulation (reference wiring, genes placed by orthology)
  FOC84_29625 [qseC] activates FOC84_29630 [qseB] and kdpE by phosphorylation.
  FOC84_29630 [qseB] induces expression of flhD and flhC.
  FOC84_33285 [rpfF] is linked to pdeR via cis-2-Dodecenoic acid.
  FOC84_00965 [crp]/FOC84_11570 [crp]/FOC84_14270 [crp] induces expression of FOC84_13940 [zur].

## Genes
  hfq (FOC84_02030): RNA chaperone Hfq [K03666]
  FOC84_11105: anthranilate synthase component I [K01657; EC 4.1.3.27]
  FOC84_11110: aminodeoxychorismate/anthranilate synthase component II [K01658; EC 4.1.3.27]
  aroG (FOC84_03025): 3-deoxy-7-phosphoheptulonate synthase AroG [K01626; EC 2.5.1.54]
  FOC84_29105: 3-deoxy-7-phosphoheptulonate synthase [K01626; EC 2.5.1.54]
  FOC84_01410: PhzF family phenazine biosynthesis protein [K06998; EC 5.3.3.17]
  FOC84_29625: sensor histidine kinase N-terminal domain-containing protein [K07645; EC 2.7.13.3]
  FOC84_29630: response regulator [K07666]
  flhD (FOC84_32140): flagellar transcriptional regulator FlhD [K02403]
  flhC (FOC84_32135): flagellar transcriptional regulator FlhC [K02402]
  kdpE (FOC84_06915): two-component system response regulator KdpE [K07667]
  trbB (FOC84_00100): P-type conjugative transfer ATPase TrbB [K20527; EC 7.4.2.8]
  FOC84_00105: TrbC/VirB2 family protein [K20528]
  FOC84_00110: VirB3 family type IV secretion system protein [K20529]
  FOC84_00115: VirB4 family type IV secretion/conjugal transfer ATPase [K20530; EC 7.4.2.8]
  trbJ (FOC84_00140): P-type conjugative transfer protein TrbJ [K20266]
  trbL (FOC84_00150): P-type conjugative transfer protein TrbL [K07344]
  FOC84_00120: conjugal transfer protein TrbF [K20531]
  trbG (FOC84_00125): P-type conjugative transfer protein TrbG [K20532]
  FOC84_00130: conjugal transfer protein TrbH [K20267]
  FOC84_00135: TrbI/VirB10 family protein [K20533]
  FOC84_12615: extracellular solute-binding protein [K02055]
  FOC84_18285: extracellular solute-binding protein [K02055]
  FOC84_20755: ABC transporter substrate-binding protein [K02055]
  FOC84_21685: ABC transporter substrate-binding protein [K02055]
  FOC84_18275: ABC transporter permease [K02053]
  FOC84_20770: ABC transporter permease [K02053]
  FOC84_21670: ABC transporter permease [K02053]
  FOC84_18280: ABC transporter permease [K02054]
  FOC84_20765: ABC transporter permease [K02054]
  FOC84_21675: ABC transporter permease [K02054]
  FOC84_18290: ABC transporter ATP-binding protein [K02052]
  FOC84_20775: ABC transporter ATP-binding protein [K02052]
  FOC84_21680: ABC transporter ATP-binding protein [K02052]
  FOC84_00810: ABC transporter substrate-binding protein [K01999]
  FOC84_03130: ABC transporter substrate-binding protein [K01999]
  FOC84_04725: ABC transporter substrate-binding protein [K01999]
  FOC84_05030: ABC transporter substrate-binding protein [K01999]
  FOC84_05080: ABC transporter substrate-binding protein [K01999]
  FOC84_05185: ABC transporter substrate-binding protein [K01999]
  FOC84_05850: ABC transporter substrate-binding protein [K01999]
  FOC84_07615: ABC transporter substrate-binding protein [K01999]
  FOC84_08785: ABC transporter substrate-binding protein [K01999]
  FOC84_09240: ABC transporter substrate-binding protein [K01999]
  FOC84_09560: ABC transporter substrate-binding protein [K01999]
  FOC84_09650: ABC transporter substrate-binding protein [K01999]
  FOC84_09750: branched-chain amino acid ABC transporter substrate-binding protein [K01999]
  FOC84_09880: ABC transporter substrate-binding protein [K01999]
  FOC84_10230: ABC transporter substrate-binding protein [K01999]
  FOC84_11000: transporter substrate-binding domain-containing protein [K01999]
  FOC84_11565: ABC transporter substrate-binding protein [K01999]
  FOC84_12175: ABC transporter substrate-binding protein [K01999]
  FOC84_13275: substrate-binding domain-containing protein [K01999]
  FOC84_13420: ABC transporter substrate-binding protein [K01999]
  FOC84_14245: ABC transporter substrate-binding protein [K01999]
  FOC84_14300: ABC transporter substrate-binding protein [K01999]
  FOC84_14975: ABC transporter substrate-binding protein [K01999]
  FOC84_15435: ABC transporter substrate-binding protein [K01999]
  FOC84_15500: ABC transporter substrate-binding protein [K01999]
  FOC84_15855: amino acid ABC transporter substrate-binding protein [K01999]
  FOC84_15940: ABC transporter substrate-binding protein [K01999]
  FOC84_16130: ABC transporter substrate-binding protein [K01999]
  FOC84_16615: ABC transporter substrate-binding protein [K01999]
  FOC84_16665: ABC transporter substrate-binding protein [K01999]
  FOC84_16760: ABC transporter substrate-binding protein [K01999]
  FOC84_19965: ABC transporter substrate-binding protein [K01999]
  FOC84_20285: ABC transporter substrate-binding protein [K01999]
  FOC84_20800: ABC transporter substrate-binding protein [K01999]
  FOC84_21615: ABC transporter substrate-binding protein [K01999]
  FOC84_21900: ABC transporter substrate-binding protein [K01999]
  FOC84_23715: ABC transporter substrate-binding protein [K01999]
  FOC84_25265: branched-chain amino acid ABC transporter substrate-binding protein [K01999]
  FOC84_25335: ABC transporter substrate-binding protein [K01999]
  FOC84_25850: ABC transporter substrate-binding protein [K01999]
  FOC84_28515: ABC transporter substrate-binding protein [K01999]
  FOC84_28790: branched-chain amino acid ABC transporter substrate-binding protein [K01999]
  FOC84_28875: high-affinity branched-chain amino acid ABC transporter substrate-binding protein [K01999]
  FOC84_28960: ABC transporter substrate-binding protein [K01999]
  FOC84_29440: ABC transporter substrate-binding protein [K01999]
  FOC84_29825: amino acid ABC transporter substrate-binding protein [K01999]
  FOC84_30750: ABC transporter substrate-binding protein [K01999]
  FOC84_31565: ABC transporter substrate-binding protein [K01999]
  FOC84_32265: transporter substrate-binding domain-containing protein [K01999]
  FOC84_32355: ABC transporter substrate-binding protein [K01999]
  FOC84_32830: ABC transporter substrate-binding protein [K01999]
  FOC84_32915: ABC transporter substrate-binding protein [K01999]
  FOC84_33090: ABC transporter substrate-binding protein [K01999]
  FOC84_33165: ABC transporter substrate-binding protein [K01999]
  FOC84_00815: branched-chain amino acid ABC transporter permease [K01997]
  FOC84_03105: ABC transporter permease [K01997]
  FOC84_05035: branched-chain amino acid ABC transporter permease [K01997]
  FOC84_05075: branched-chain amino acid ABC transporter permease [K01997]
  FOC84_05180: branched-chain amino acid ABC transporter permease [K01997]
  FOC84_05855: branched-chain amino acid ABC transporter permease [K01997]
  FOC84_07620: branched-chain amino acid ABC transporter permease [K01997]
  FOC84_08790: branched-chain amino acid ABC transporter permease [K01997]
  FOC84_09235: branched-chain amino acid ABC transporter permease [K01997]
  FOC84_09655: branched-chain amino acid ABC transporter permease [K01997]
  FOC84_09755: branched-chain amino acid ABC transporter permease [K01997]
  FOC84_09885: branched-chain amino acid ABC transporter permease [K01997]
  FOC84_10225: branched-chain amino acid ABC transporter permease [K01997]
  FOC84_13260: branched-chain amino acid ABC transporter permease [K01997]
  FOC84_13425: branched-chain amino acid ABC transporter permease [K01997]
  FOC84_14255: branched-chain amino acid ABC transporter permease [K01997]
  FOC84_14295: branched-chain amino acid ABC transporter permease [K01997]
  FOC84_14980: branched-chain amino acid ABC transporter permease [K01997]
  FOC84_15430: branched-chain amino acid ABC transporter permease [K01997]
  FOC84_15505: branched-chain amino acid ABC transporter permease [K01997]
  FOC84_15870: branched-chain amino acid ABC transporter permease [K01997]
  FOC84_15945: branched-chain amino acid ABC transporter permease [K01997]
  FOC84_16520: branched-chain amino acid ABC transporter permease [K01997]
  FOC84_16610: branched-chain amino acid ABC transporter permease [K01997]
  FOC84_16660: branched-chain amino acid ABC transporter permease [K01997]
  FOC84_19950: branched-chain amino acid ABC transporter permease [K01997]
  FOC84_20795: branched-chain amino acid ABC transporter permease [K01997]
  FOC84_21610: branched-chain amino acid ABC transporter permease [K01997]
  FOC84_21895: ABC transporter permease [K01997]
  FOC84_23720: branched-chain amino acid ABC transporter permease [K01997]
  FOC84_25270: branched-chain amino acid ABC transporter permease [K01997]
  FOC84_25840: branched-chain amino acid ABC transporter permease [K01997]
  FOC84_28520: branched-chain amino acid ABC transporter permease [K01997]
  livH (FOC84_28880): high-affinity branched-chain amino acid ABC transporter permease LivH [K01997]
  FOC84_29830: branched-chain amino acid ABC transporter permease [K01997]
  FOC84_31560: branched-chain amino acid ABC transporter permease [K01997]
  FOC84_32350: branched-chain amino acid ABC transporter permease [K01997]
  FOC84_32920: branched-chain amino acid ABC transporter permease [K01997]
  FOC84_33085: branched-chain amino acid ABC transporter permease [K01997]
  FOC84_00820: branched-chain amino acid ABC transporter permease [K01998]
  FOC84_05040: branched-chain amino acid ABC transporter permease [K01998]
  FOC84_05070: branched-chain amino acid ABC transporter permease [K01998]
  FOC84_05175: branched-chain amino acid ABC transporter ATP-binding protein/permease [K01995]
  FOC84_05860: branched-chain amino acid ABC transporter permease [K01998]
  FOC84_07625: branched-chain amino acid ABC transporter ATP-binding protein/permease [K01995]
  FOC84_08795: branched-chain amino acid ABC transporter permease [K01998]
  FOC84_09230: branched-chain amino acid ABC transporter permease [K01998]
  FOC84_09660: branched-chain amino acid ABC transporter permease [K01998]
  FOC84_09760: branched-chain amino acid ABC transporter permease [K01998]
  FOC84_09890: branched-chain amino acid ABC transporter permease [K01998]
  FOC84_10220: branched-chain amino acid ABC transporter permease [K01998]
  FOC84_13255: branched-chain amino acid ABC transporter permease [K01998]
  FOC84_13430: branched-chain amino acid ABC transporter ATP-binding protein/permease [K01995]
  FOC84_14250: branched-chain amino acid ABC transporter permease [K01998]
  FOC84_14290: branched-chain amino acid ABC transporter ATP-binding protein/permease [K01995]
  FOC84_14985: branched-chain amino acid ABC transporter permease [K01998]
  FOC84_15425: branched-chain amino acid ABC transporter permease [K01998]
  FOC84_15510: branched-chain amino acid ABC transporter ATP-binding protein/permease [K01995]
  FOC84_15865: branched-chain amino acid ABC transporter permease [K01998]
  FOC84_15950: branched-chain amino acid ABC transporter permease [K01998]
  FOC84_16515: branched-chain amino acid ABC transporter permease [K01998]
  FOC84_16605: branched-chain amino acid ABC transporter permease [K01998]
  FOC84_16655: branched-chain amino acid ABC transporter permease [K01998]
  FOC84_19945: branched-chain amino acid ABC transporter permease [K01998]
  FOC84_20790: branched-chain amino acid ABC transporter permease [K01998]
  FOC84_21605: branched-chain amino acid ABC transporter ATP-binding protein/permease [K01995]
  FOC84_23725: branched-chain amino acid ABC transporter permease [K01998]
  FOC84_25275: ABC transporter ATP-binding protein [K01998]
  FOC84_25845: branched-chain amino acid ABC transporter permease [K01998]
  FOC84_28525: branched-chain amino acid ABC transporter permease [K01998]
  FOC84_28885: high-affinity branched-chain amino acid ABC transporter permease LivM [K01998]
  FOC84_29835: branched-chain amino acid ABC transporter permease [K01998]
  FOC84_31555: branched-chain amino acid ABC transporter permease [K01998]
  FOC84_32345: branched-chain amino acid ABC transporter permease [K01998]
  FOC84_32925: branched-chain amino acid ABC transporter permease [K01998]
  FOC84_33080: branched-chain amino acid ABC transporter permease [K01998]
  FOC84_00825: ABC transporter ATP-binding protein [K01995]
  FOC84_03115: ABC transporter ATP-binding protein [K01995]
  FOC84_05020: ABC transporter ATP-binding protein [K01995]
  FOC84_05865: ABC transporter ATP-binding protein [K01995]
  FOC84_08775: ABC transporter ATP-binding protein [K01995]
  FOC84_09225: ABC transporter ATP-binding protein [K01995]
  FOC84_09665: ABC transporter ATP-binding protein [K01995]
  FOC84_09765: ABC transporter ATP-binding protein [K01995]
  FOC84_09895: ABC transporter ATP-binding protein [K01995]
  FOC84_10215: ABC transporter ATP-binding protein [K01995]
  FOC84_13270: ABC transporter ATP-binding protein [K01995]
  FOC84_14260: ABC transporter ATP-binding protein [K01995]
  FOC84_14990: ABC transporter ATP-binding protein [K01995]
  FOC84_15420: ABC transporter ATP-binding protein [K01995]
  FOC84_15875: ABC transporter ATP-binding protein [K01995]
  FOC84_15955: ABC transporter ATP-binding protein [K01995]
  FOC84_16530: ATP-binding cassette domain-containing protein [K01995]
  FOC84_16600: ABC transporter ATP-binding protein [K01995]
  FOC84_16650: ABC transporter ATP-binding protein [K01995]
  FOC84_19940: ABC transporter ATP-binding protein [K01995]
  FOC84_20785: ABC transporter ATP-binding protein [K01995]
  FOC84_21890: ABC transporter ATP-binding protein [K01995]
  FOC84_23730: ABC transporter ATP-binding protein [K01995]
  FOC84_25280: ABC transporter ATP-binding protein [K01995]
  FOC84_25835: ABC transporter ATP-binding protein [K01995]
  FOC84_28530: ABC transporter ATP-binding protein [K01995]
  livG (FOC84_28890): high-affinity branched-chain amino acid ABC transporter ATP-binding protein LivG [K01995]
  FOC84_29840: ABC transporter ATP-binding protein [K01995]
  FOC84_31550: ABC transporter ATP-binding protein [K01995]
  FOC84_32340: ABC transporter ATP-binding protein [K01995]
  FOC84_32930: ABC transporter ATP-binding protein [K01995]
  FOC84_33075: ABC transporter ATP-binding protein [K01995]
  FOC84_00830: ABC transporter ATP-binding protein [K01996]
  FOC84_03110: ABC transporter ATP-binding protein [K01996]
  FOC84_05025: ABC transporter ATP-binding protein [K01996]
  FOC84_05060: ABC transporter ATP-binding protein [K01996]
  FOC84_05170: ABC transporter ATP-binding protein [K01996]
  FOC84_05870: ABC transporter ATP-binding protein [K01996]
  FOC84_07630: ABC transporter ATP-binding protein [K01996]
  FOC84_08780: ABC transporter ATP-binding protein [K01996]
  FOC84_09220: ABC transporter ATP-binding protein [K01996]
  FOC84_09670: ABC transporter ATP-binding protein [K01996]
  FOC84_09770: ABC transporter ATP-binding protein [K01996]
  FOC84_09900: ABC transporter ATP-binding protein [K01996]
  FOC84_10210: ABC transporter ATP-binding protein [K01996]
  FOC84_13265: ABC transporter ATP-binding protein [K01996]
  FOC84_13435: ABC transporter ATP-binding protein [K01996]
  FOC84_14240: ABC transporter ATP-binding protein [K01996]
  FOC84_14285: ABC transporter ATP-binding protein [K01996]
  FOC84_14995: ABC transporter ATP-binding protein [K01996]
  FOC84_15415: ABC transporter ATP-binding protein [K01996]
  FOC84_15515: ABC transporter ATP-binding protein [K01996]
  FOC84_15880: ABC transporter ATP-binding protein [K01996]
  FOC84_15960: ABC transporter ATP-binding protein [K01996]
  FOC84_16525: ABC transporter ATP-binding protein [K01996]
  FOC84_16595: ABC transporter ATP-binding protein [K01996]
  FOC84_16645: ABC transporter ATP-binding protein [K01996]
  FOC84_19935: ABC transporter ATP-binding protein [K01996]
  FOC84_20780: ABC transporter ATP-binding protein [K01996]
  FOC84_21600: ABC transporter ATP-binding protein [K01996]
  FOC84_23735: ABC transporter ATP-binding protein [K01996]
  FOC84_25285: ABC transporter ATP-binding protein [K01996]
  FOC84_25855: ABC transporter ATP-binding protein [K01996]
  FOC84_28535: ABC transporter ATP-binding protein [K01996]
  FOC84_28895: ABC transporter ATP-binding protein [K01996]
  FOC84_29845: ABC transporter ATP-binding protein [K01996]
  FOC84_31545: ABC transporter ATP-binding protein [K01996]
  FOC84_32335: ABC transporter ATP-binding protein [K01996]
  FOC84_32935: ABC transporter ATP-binding protein [K01996]
  FOC84_33070: ABC transporter ATP-binding protein [K01996]
  FOC84_11590: polysaccharide lyase family 1 protein [K01728; EC 4.2.2.2]
  FOC84_33285: crotonase/enoyl-CoA hydratase family protein [K13816]
  pdeR (FOC84_33290): cyclic di-GMP phosphodiesterase [K14051; EC 3.1.4.52]
  FOC84_04075: AMP-binding protein [K01897; EC 6.2.1.3]
  FOC84_05835: AMP-binding protein [K01897; EC 6.2.1.3]
  FOC84_07915: acyl--CoA ligase [K01897; EC 6.2.1.3]
  FOC84_08300: AMP-binding protein [K01897; EC 6.2.1.3]
  FOC84_14265: AMP-binding protein [K01897; EC 6.2.1.3]
  FOC84_21330: AMP-binding protein [K01897; EC 6.2.1.3]
  FOC84_23340: AMP-binding protein [K01897; EC 6.2.1.3]
  FOC84_23700: AMP-binding protein [K01897; EC 6.2.1.3]
  FOC84_25860: long-chain fatty acid--CoA ligase [K01897; EC 6.2.1.3]
  FOC84_26070: AMP-binding protein [K01897; EC 6.2.1.3]
  FOC84_26970: AMP-binding protein [K01897; EC 6.2.1.3]
  FOC84_32840: AMP-binding protein [K01897; EC 6.2.1.3]
  FOC84_32945: AMP-binding protein [K01897; EC 6.2.1.3]
  FOC84_00965: Crp/Fnr family transcriptional regulator [K10914]
  FOC84_11570: Crp/Fnr family transcriptional regulator [K10914]
  FOC84_14270: Crp/Fnr family transcriptional regulator [K10914]
  FOC84_13940: transcriptional repressor [K09823]
  FOC84_15105: GTP cyclohydrolase II [K01497; EC 3.5.4.25]
  ribD (FOC84_09150): bifunctional diaminohydroxyphosphoribosylaminopyrimidine deaminase/5-amino-6-(5-phosphoribosylamino)uracil reductase RibD [K11752; EC 3.5.4.26, 1.1.1.193]
  FOC84_05490: efflux RND transporter periplasmic adaptor subunit [K18306]
  FOC84_30305: efflux RND transporter periplasmic adaptor subunit [K18306]
  mexI (FOC84_05485): MexW/MexI family multidrug efflux RND transporter permease subunit [K18307]
  FOC84_30310: efflux RND transporter permease subunit [K18307]
  FOC84_02320: efflux transporter outer membrane subunit [K18139]
  oprZ (FOC84_05470): multidrug efflux RND transporter outer membrane subunit OprZ [K18139]
  FOC84_07720: efflux transporter outer membrane subunit [K18139]
  FOC84_10345: efflux transporter outer membrane subunit [K18139]
  FOC84_15830: efflux transporter outer membrane subunit [K18139]
  adeC (FOC84_17490): AdeC/AdeK/OprM family multidrug efflux complex outer membrane factor [K18139]
  FOC84_23975: efflux transporter outer membrane subunit [K18139]
  FOC84_29965: efflux transporter outer membrane subunit [K18139]
  adeC (FOC84_32230): AdeC/AdeK/OprM family multidrug efflux complex outer membrane factor [K18139]
  FOC84_01625: ABC transporter substrate-binding protein [K02035]
  FOC84_02665: ABC transporter substrate-binding protein [K02035]
  FOC84_04655: ABC transporter substrate-binding protein [K02035]
  FOC84_05445: ABC transporter substrate-binding protein [K02035]
  FOC84_05550: ABC transporter substrate-binding protein [K02035]
  FOC84_05575: ABC transporter substrate-binding protein [K02035]
  FOC84_05745: ABC transporter substrate-binding protein [K02035]
  FOC84_06190: ABC transporter substrate-binding protein [K02035]
  FOC84_06805: ABC transporter substrate-binding protein [K02035]
  FOC84_07550: ABC transporter substrate-binding protein [K02035]
  FOC84_10835: ABC transporter substrate-binding protein [K02035]
  FOC84_10850: ABC transporter substrate-binding protein [K02035]
  FOC84_12030: ABC transporter substrate-binding protein [K02035]
  FOC84_12905: ABC transporter substrate-binding protein [K02035]
  FOC84_17655: ABC transporter substrate-binding protein [K02035]
  FOC84_18585: ABC transporter substrate-binding protein [K02035]
  FOC84_23545: ABC transporter substrate-binding protein [K02035]
  FOC84_24560: ABC transporter substrate-binding protein [K02035]
  FOC84_24800: ABC transporter substrate-binding protein [K02035]
  FOC84_26675: ABC transporter substrate-binding protein [K02035]
  FOC84_27060: ABC transporter substrate-binding protein [K02035]
  FOC84_27630: ABC transporter substrate-binding protein [K02035]
  FOC84_30165: ABC transporter substrate-binding protein [K02035]
  FOC84_30640: ABC transporter substrate-binding protein [K02035]
  FOC84_31370: ABC transporter substrate-binding protein [K02035]
  FOC84_32420: ABC transporter substrate-binding protein [K02035]
  FOC84_01630: ABC transporter permease [K02033]
  FOC84_02660: ABC transporter permease [K02033]
  FOC84_04650: ABC transporter permease [K02033]
  FOC84_05595: ABC transporter permease [K02033]
  FOC84_05750: ABC transporter permease [K02033]
  FOC84_06195: ABC transporter permease [K02033]
  FOC84_06810: ABC transporter permease [K02033]
  FOC84_07545: ABC transporter permease [K02033]
  FOC84_10855: ABC transporter permease [K02033]
  FOC84_12035: ABC transporter permease [K02033]
  FOC84_12900: ABC transporter permease [K02033]
  FOC84_17650: ABC transporter permease [K02033]
  FOC84_18580: ABC transporter permease [K02033]
  FOC84_23550: ABC transporter permease [K02033]
  FOC84_24555: ABC transporter permease [K02033]
  FOC84_24795: ABC transporter permease [K02033]
  FOC84_26695: ABC transporter permease [K02033]
  FOC84_27080: ABC transporter permease [K02033]
  FOC84_27625: ABC transporter permease [K02033]
  FOC84_30170: ABC transporter permease [K02033]
  FOC84_30645: ABC transporter permease [K02033]
  FOC84_31365: ABC transporter permease [K02033]
  FOC84_32415: ABC transporter permease [K02033]
  FOC84_01635: ABC transporter permease [K02034]
  FOC84_02655: ABC transporter permease [K02034]
  FOC84_04645: ABC transporter permease [K02034]
  FOC84_05590: ABC transporter permease [K02034]
  FOC84_05755: ABC transporter permease [K02034]
  FOC84_06200: ABC transporter permease [K02034]
  FOC84_06815: ABC transporter permease [K02034]
  FOC84_07540: ABC transporter permease [K02034]
  FOC84_10860: ABC transporter permease [K02034]
  FOC84_12040: ABC transporter permease [K02034]
  FOC84_12895: ABC transporter permease [K02034]
  FOC84_17645: ABC transporter permease [K02034]
  FOC84_18575: ABC transporter permease [K02034]
  FOC84_23555: ABC transporter permease [K02034]
  FOC84_24550: ABC transporter permease [K02034]
  FOC84_24790: ABC transporter permease [K02034]
  FOC84_26690: ABC transporter permease [K02034]
  FOC84_27075: ABC transporter permease [K02034]
  FOC84_27620: ABC transporter permease [K02034]
  FOC84_30175: ABC transporter permease [K02034]
  FOC84_30650: ABC transporter permease [K02034]
  FOC84_31360: ABC transporter permease [K02034]
  FOC84_32410: ABC transporter permease [K02034]
  FOC84_01640: ABC transporter ATP-binding protein [K02031]
  FOC84_02640: ABC transporter ATP-binding protein [K02031]
  FOC84_04640: ABC transporter ATP-binding protein [K02031]
  FOC84_05585: ABC transporter ATP-binding protein [K02031]
  FOC84_05760: ABC transporter ATP-binding protein [K02031]
  FOC84_06205: ABC transporter ATP-binding protein [K02031]
  FOC84_06820: ABC transporter ATP-binding protein [K02031]
  FOC84_07535: ABC transporter ATP-binding protein [K02031]
  FOC84_10865: ABC transporter ATP-binding protein [K02031]
  FOC84_12045: ABC transporter ATP-binding protein [K02031]
  FOC84_12890: ABC transporter ATP-binding protein [K02031]
  FOC84_17640: ABC transporter ATP-binding protein [K02031]
  FOC84_18570: ABC transporter ATP-binding protein [K02031]
  FOC84_23560: ABC transporter ATP-binding protein [K02031]
  FOC84_24565: dipeptide ABC transporter ATP-binding protein [K02031]
  FOC84_24785: ABC transporter ATP-binding protein [K02031]
  FOC84_26685: ABC transporter ATP-binding protein [K02031]
  FOC84_27070: ABC transporter ATP-binding protein [K02031]
  FOC84_27615: ABC transporter ATP-binding protein [K02031]
  FOC84_29225: ABC transporter ATP-binding protein [K02031]
  FOC84_30180: ABC transporter ATP-binding protein [K02031]
  FOC84_31355: ABC transporter ATP-binding protein [K02031]
  FOC84_32405: dipeptide ABC transporter ATP-binding protein [K02031]
  FOC84_02635: ATP-binding cassette domain-containing protein [K02032]
  FOC84_06210: dipeptide ABC transporter ATP-binding protein [K02032]
  FOC84_06825: ABC transporter ATP-binding protein [K02032]
  FOC84_07530: dipeptide ABC transporter ATP-binding protein [K02032]
  FOC84_10870: ABC transporter ATP-binding protein [K02032]
  FOC84_12885: ATP-binding cassette domain-containing protein [K02032]
  FOC84_18565: ATP-binding cassette domain-containing protein [K02032]
  FOC84_26680: ATP-binding cassette domain-containing protein [K02032]
  FOC84_27610: ATP-binding cassette domain-containing protein [K02032]
  FOC84_30185: ABC transporter ATP-binding protein [K02032]
  FOC84_31350: ATP-binding cassette domain-containing protein [K02032]
  yidC (FOC84_12830): membrane protein insertase YidC [K03217]
  secE (FOC84_13100): preprotein translocase subunit SecE [K03073]
  secG (FOC84_06355): preprotein translocase subunit SecG [K03075]
  secY (FOC84_13350): preprotein translocase subunit SecY [K03076]
  yajC (FOC84_20265): preprotein translocase subunit YajC [K03210]
  secA (FOC84_08375): preprotein translocase subunit SecA [K03070; EC 7.4.2.8]
  FOC84_21370: preprotein translocase subunit SecA [K03070; EC 7.4.2.8]
  ftsY (FOC84_17985): signal recognition particle-docking protein FtsY [K03110]
  secB (FOC84_14795): protein-export chaperone SecB [K03071]
  ffh (FOC84_16370): signal recognition particle protein [K03106; EC 3.6.5.4]
  FOC84_02540: phospholipase C, phosphocholine-specific [K01114; EC 3.1.4.3]
